# Protein homeostasis > ubiquitin-proteasome system > ubiquitin-fold protein conjugation > Cullin-based ubiquitylation complexes

Organism: Spirodela polyrhiza
Source: MapMan bin assignment (PLAZA 5.0)

Protein homeostasis > ubiquitin-proteasome system > ubiquitin-fold protein conjugation > Cullin-based ubiquitylation complexes > SKP1-CUL1-FBX (SCF) E3 ubiquitin ligase complexes (51):
- Spipo0G0067100
- Spipo0G0088800
- Spipo0G0127300
- Spipo0G0142600
- Spipo10G0013900
- Spipo10G0048700
- Spipo11G0012400
- Spipo11G0041300
- Spipo13G0007700
- Spipo13G0019000
- Spipo14G0019800
- Spipo14G0020100
- Spipo14G0056300
- Spipo15G0015900
- Spipo16G0037400
- Spipo17G0026800
- Spipo17G0028900
- Spipo17G0041900
- Spipo18G0034600
- Spipo19G0029300
- Spipo1G0037400
- Spipo22G0014400
- Spipo22G0020400
- Spipo23G0043100
- Spipo24G0009700
- Spipo24G0018400
- Spipo25G0007300
- Spipo25G0007400
- Spipo25G0007500
- Spipo26G0010200
- Spipo27G0010400
- Spipo28G0022900
- Spipo29G0005900
- Spipo2G0044400
- Spipo2G0047900
- Spipo2G0087600
- Spipo32G0010900
- Spipo3G0019000
- Spipo3G0022300
- Spipo3G0031600
- Spipo3G0056400
- Spipo3G0078000
- Spipo3G0110000
- Spipo4G0088100
- Spipo5G0021900
- Spipo6G0000700
- Spipo6G0045800
- Spipo7G0034900
- Spipo7G0040200
- Spipo8G0028300
- Spipo9G0041700

Protein homeostasis > ubiquitin-proteasome system > ubiquitin-fold protein conjugation > Cullin-based ubiquitylation complexes > CUL3-BTB E3 ubiquitin ligase complexes (20):
Spipo7G0040600, Spipo6G0060400, Spipo28G0011700, Spipo0G0007900, Spipo0G0098800, Spipo2G0097500, Spipo1G0047600, Spipo8G0044700, Spipo6G0038500, Spipo3G0085200, Spipo24G0006800, Spipo5G0020500, Spipo13G0009900, Spipo3G0051700, Spipo4G0036400, Spipo15G0001500, Spipo29G0026500, Spipo9G0019500, Spipo6G0045600, Spipo12G0046000

Protein homeostasis > ubiquitin-proteasome system > ubiquitin-fold protein conjugation > Cullin-based ubiquitylation complexes > CUL4-DDB1 E3 ubiquitin ligase complexes (11):
Spipo17G0010200, Spipo2G0063200, Spipo11G0060500, Spipo4G0017600, Spipo0G0145800, Spipo31G0000500, Spipo8G0045300, Spipo1G0072000, Spipo6G0066900, Spipo13G0044200, Spipo32G0013000

Identifier: 19.2.2.8
Parent bin: Protein homeostasis > ubiquitin-proteasome system > ubiquitin-fold protein conjugation
Child terms with annotated genes: Protein homeostasis > ubiquitin-proteasome system > ubiquitin-fold protein conjugation > Cullin-based ubiquitylation complexes > SKP1-CUL1-FBX (SCF) E3 ubiquitin ligase complexes (51); Protein homeostasis > ubiquitin-proteasome system > ubiquitin-fold protein conjugation > Cullin-based ubiquitylation complexes > CUL3-BTB E3 ubiquitin ligase complexes (20); Protein homeostasis > ubiquitin-proteasome system > ubiquitin-fold protein conjugation > Cullin-based ubiquitylation complexes > CUL4-DDB1 E3 ubiquitin ligase complexes (11)
